Organism: Chara braunii
Source: MapMan bin assignment (PLAZA 5.0)

Genes assigned to this bin (1):
- CBR_g81562

MapMan bin: Protein modification > phosphorylation > bifunctional protein kinase and mRNA endoribonuclease (IRE)
Identifier: 18.4.12
Parent bin: Protein modification > phosphorylation
